EMBL GEMs Malonomonas rubra DSM 5091: Amino acids and related molecules
Organism: Malonomonas rubra DSM 5091
7 reactions and 4 genes.
The model file names no subsystems; reactions are grouped by the subsystem or pathway that their identifiers have in BiGG, VMH, KEGG or MetaCyc, so a group may be only a fragment of its pathway.

1. Arginase, EC 3.5.3.1
   L-Arginine + H2O → Urea + L Ornithine  (cytosol)
   Genes: WP_072909870.1

2. Ornithine transaminase, EC 2.6.1.13
   2-Oxoglutarate + L Ornithine → L-Glutamate + L-Glutamate 5-semialdehyde  (cytosol)

3. D alanyl aminopeptidase, EC 3.4.13.22
   D-Alanyl-D-alanine + H2O → 2 D-Alanine  (extracellular space)
   Genes: WP_072909231.1

4. L methionine R oxide reductase  trdrd
   Reduced thioredoxin + L methionine R oxide → H2O + L-Methionine + Oxidized thioredoxin  (cytosol)
   Genes: WP_072908386.1

5. L methionine R oxide  H2O2
   Hydrogen peroxide + L-Methionine → H2O + L methionine R oxide  (cytosol)
   Genes: WP_072908386.1

6. L methionine S oxide reductase  H2O2
   Hydrogen peroxide + L-Methionine → H2O + L Methionine S oxide  (cytosol)
   Genes: WP_072908679.1

7. L methionine S oxide reductase  trdrd, EC 1.8.4.13, 1.8.4.14
   Reduced thioredoxin + L Methionine S oxide → H2O + L-Methionine + Oxidized thioredoxin  (cytosol)
   Genes: WP_072908679.1

Genes: WP_072909870.1, WP_072909231.1, WP_072908386.1, WP_072908679.1